Riboflavin biosynthesis in Flavobacterium cheongpyeongense

Class: Cofactor biosynthesis. Proteins placed by automatic annotation (unreviewed entries).

Sub-pathway: 2-hydroxy-3-oxobutyl phosphate from D-ribulose 5-phosphate
Step 1 of 1: 3,4-dihydroxy-2-butanone-4-phosphate synthase (EC 4.1.99.12). Genes: ribB (DMB65_11595, A0A2V4BS97)
  D-ribulose 5-phosphate = (2S)-2-hydroxy-3-oxobutyl phosphate + formate + H(+) [RHEA:18457]

Sub-pathway: 5-amino-6-(D-ribitylamino)uracil from GTP
Step 2 of 4: diaminohydroxyphosphoribosylaminopyrimidine deaminase (EC 3.5.4.26); 5-amino-6-(5-phosphoribosylamino)uracil reductase (EC 1.1.1.193). Genes: ribD (DMB65_00135, A0A2V4BTZ6)
  2,5-diamino-6-hydroxy-4-(5-phosphoribosylamino)-pyrimidine + H2O + H(+) = 5-amino-6-(5-phospho-D-ribosylamino)uracil + NH4(+) [RHEA:21868]
  5-amino-6-(5-phospho-D-ribitylamino)uracil + NADP(+) = 5-amino-6-(5-phospho-D-ribosylamino)uracil + NADPH + H(+) [RHEA:17845]

Sub-pathway: riboflavin from 2-hydroxy-3-oxobutyl phosphate and 5-amino-6-(D-ribitylamino)uracil
Step 1 of 2: 6,7-dimethyl-8-ribityllumazine synthase (EC 2.5.1.78). Genes: ribH (DMB65_15160, A0A2V4BQD9)
  (2S)-2-hydroxy-3-oxobutyl phosphate + 5-amino-6-(D-ribitylamino)uracil = 6,7-dimethyl-8-(1-D-ribityl)lumazine + phosphate + 2 H2O + H(+) [RHEA:26152]
